Carbohydrate-active enzymes of one genome, by CAZy family (locus or protein name [GenBank protein]).
Glycoside Hydrolases (GH) in 46 proteins; GlycosylTransferases (GT) in 43 proteins; Polysaccharide Lyases (PL) in 2 proteins; Carbohydrate Esterases (CE) in 5 proteins; Carbohydrate-Binding Modules (CBM) in 9 proteins

GH1 (4): HHJ28_04145 (BglA) [QJG11244.1]; HHJ28_05150 (AscB) [QJG11430.1]; HHJ28_11285 [QJG12536.1]; HHJ28_22700 (BglB) [QJG14597.1]
GH2 (3): HHJ28_16895 (LacZ) [QJG13561.1]; HHJ28_11010 (UidA) [QJG12485.1]; HHJ28_03135 (EbgA) [QJG11055.1]
GH3 (2): HHJ28_08025 (BglX) [QJG11951.1]; HHJ28_13400 (NagZ) [QJG12911.1]
GH4 (2): HHJ28_10420 (CelF) [QJG12377.1]; HHJ28_20540 (MelA) [QJG14210.1]
GH8 (1): HHJ28_00870 (BcsZ) [QJG10628.1]
GH13 (4): HHJ28_09205 (AmyA) [QJG12152.1]; HHJ28_00650 (MalS) [QJG10586.1]; HHJ28_12135 (YcjM) [QJG12685.1]; HHJ28_19915 (TreC) [QJG14092.1]
GH23 (4): HHJ28_18930 (SltY) [QJG13921.1]; HHJ28_12760 (EmtA) [QJG12795.1]; HHJ28_03820 (MltC) [QJG14635.1]; HHJ28_06055 (MltF) [QJG11580.1]
GH23+CBM50+CBM50 (1): HHJ28_17825 (MltD) [QJG13714.1]
GH24 (2): HHJ28_24250 [QJG15047.1]; HHJ28_05725 [QJG11525.1]
GH25 (1): HHJ28_08175 [QJG11979.1]
GH31 (2): HHJ28_00225 (YicI) [QJG10502.1]; HHJ28_21895 (YihQ) [QJG14457.1]
GH33 (1): HHJ28_15480 [QJG13299.1]
GH37 (2): HHJ28_00930 (TreF) [QJG10640.1]; HHJ28_12710 (TreA) [QJG12786.1]
GH63 (1): HHJ28_03115 (YgjK) [QJG11051.1]
GH65 (1): HHJ28_12100 (YcjT) [QJG12678.1]
GH73 (1): HHJ28_13535 (FlgJ) [QJG12938.1]
GH77 (1): HHJ28_01505 (MalQ) [QJG10747.1]
GH102 (1): HHJ28_04635 (MltA) [QJG11331.1]
GH103 (1): HHJ28_05225 (MltB) [QJG11444.1]
GH104 (1): HHJ28_13110 [QJG12857.1]
GH186 (2): HHJ28_13695 (MdoG) [QJG14741.1]; HHJ28_11825 (OpgD) [QJG12631.1]
GHnc (3): HHJ28_23525 [QJG14916.1]; HHJ28_00655 [QJG10587.1]; HHJ28_13450 (YceG) [QJG12921.1]
GT2 (11): HHJ28_13795 (PgaC) [QJG12986.1]; HHJ28_00450 (WaaH) [QJG10546.1]; HHJ28_08505 [QJG12039.1]; HHJ28_07370 (ArnC) [QJG11831.1]; HHJ28_16850 [QJG13553.1]; HHJ28_08380 (WcaA) [QJG12015.1]; HHJ28_08400 (WcaE) [QJG12019.1]; HHJ28_08500 [QJG12038.1]; HHJ28_08810 [QJG12087.1]; HHJ28_00860 (BcsA) [QJG10626.1]; HHJ28_13690 (MdoH) [QJG12968.1]
GT4 (4): HHJ28_00410 [QJG10538.1]; HHJ28_08455 (WcaL) [QJG12029.1]; HHJ28_08425 (WcaI) [QJG12023.1]; HHJ28_00385 [QJG10533.1]
GT5 (1): HHJ28_01400 (GlgA) [QJG10729.1]
GT8 (2): HHJ28_00395 (WaaO) [QJG10535.1]; HHJ28_00405 [QJG10537.1]
GT9 (3): HHJ28_00425 (RfaF) [QJG10541.1]; HHJ28_00380 (RfaQ) [QJG10532.1]; HHJ28_00420 (RfaC) [QJG10540.1]
GT19 (1): HHJ28_17975 (LpxB) [QJG13738.1]
GT20 (1): HHJ28_09620 (OtsA) [QJG12227.1]
GT25 (1): HHJ28_08495 [QJG12037.1]
GT26 (1): HHJ28_22345 (RffM) [QJG14536.1]
GT28 (1): HHJ28_18420 (MurG) [QJG13825.1]
GT30 (1): HHJ28_00375 (WaaA) [QJG10531.1]
GT35 (2): HHJ28_01500 (MalP) [QJG10746.1]; HHJ28_01405 (GlgP) [QJG10730.1]
GT41 (1): HHJ28_23275 [QJG14957.1]
GT51 (4): HHJ28_01605 (MrcA) [QJG10766.1]; HHJ28_06220 (PbpC) [QJG11613.1]; HHJ28_02515 (MtgA) [QJG10937.1]; HHJ28_18135 (MrcB) [QJG13769.1]
GT56 (1): HHJ28_22355 (RffT) [QJG14538.1]
GT83 (1): HHJ28_07355 (ArnT) [QJG11828.1]
GT119 (2): HHJ28_18425 (FtsW) [QJG13826.1]; HHJ28_15665 (MrdB) [QJG13328.1]
GT120 (1): HHJ28_22350 (WzyE) [QJG14537.1]
GT121 (1): HHJ28_00415 (RfaL) [QJG10539.1]
GT129 (1): HHJ28_08490 (WzY) [QJG12036.1]
GTnc (2): HHJ28_08390 (WcaC) [QJG12017.1]; HHJ28_15990 (NrfB) [QJG13391.1]
PL9 (1): HHJ28_17540 [QJG13668.1]
PL22 (1): HHJ28_17560 [QJG13672.1]
CE4+GH153 (1): HHJ28_13790 (PgaB) [QJG12985.1]
CE8 (1): HHJ28_15005 [QJG13216.1]
CE9 (2): HHJ28_15505 (NagA) [QJG13304.1]; HHJ28_02860 (NagA) [QJG11003.1]
CE11 (1): HHJ28_18390 (LpxC) [QJG13819.1]
CBM5+CBM5+CBM5+CBM5+CBM5+GH18 (1): HHJ28_01870 (ChiA) [QJG10818.1]
CBM34+GH13 (1): HHJ28_16660 (MalZ) [QJG13519.1]
CBM48+GH13 (2): HHJ28_01385 (GlgB) [QJG10726.1]; HHJ28_01390 (GlgX) [QJG10727.1]
CBM50 (4): HHJ28_04995 (NlpD) [QJG11400.1]; HHJ28_05415 (KbP) [QJG11476.1]; HHJ28_09820 (MepM) [QJG12264.1]; HHJ28_04330 [QJG11280.1]

This is Escherichia coli SCU-111.